Protein modification > phosphorylation > TKL protein kinase superfamily > protein kinase (Crinkly-like)
Oryza alta, MapMan bin assignment (PLAZA 5.0)

Identifier: 18.4.1.26
Parent bin: Protein modification > phosphorylation > TKL protein kinase superfamily

Genes assigned to this bin (10):
GWHGAZTO032552 GWHGAZTO079387 GWHGAZTO010987 GWHGAZTO075604 GWHGAZTO081600 GWHGAZTO046372 GWHGAZTO025658 GWHGAZTO063124 GWHGAZTO029711 GWHGAZTO093303
